Organism: Rosistilla oblonga. Proteins placed by automatic annotation (unreviewed entries).

Member: phosphate propanoyltransferase (EC 2.3.1.222). Genes: pduL (Mal33_41150, A0A518IYE5)
  propanoyl-CoA + phosphate = propanoyl phosphate + CoA [RHEA:28046]

Pathway: 1,2-propanediol degradation (polyol metabolism) in Rosistilla oblonga.
